Organism: Ceratophyllum demersum
Source: MapMan bin assignment (PLAZA 5.0)

Genes assigned to this bin (3):
- CDE05G3672
- CDE12G0568
- CDE05G2053

MapMan bin: Vesicle trafficking > exocytic trafficking > Exocyst complex > component EXO84
Identifier: 22.5.1.8
Parent bin: Vesicle trafficking > exocytic trafficking > Exocyst complex
